EMBL GEMs Silicibacter lacuscaerulensis ITI 1157: Cysteine Metabolism
Organism: Silicibacter lacuscaerulensis ITI 1157
10 reactions and 15 genes.
The model file names no subsystems; reactions are grouped by the subsystem or pathway that their identifiers have in BiGG, VMH, KEGG or MetaCyc, so a group may be only a fragment of its pathway.

1. Alanyl aminopeptidase (cys-gly), EC 3.4.13.18
   Cys-Gly + H2O -> L-Cysteine + Glycine  (cytosol)
   Genes: WP_005982723.1 or WP_005984121.1 or WP_040633559.1

2. Cysteine Desulfhydrase, EC 4.4.1.8
   L-Cysteine + H2O -> Hydrogen sulfide + Ammonium + Pyruvate  (cytosol)
   Genes: WP_005980350.1

3. Cysteine synthase, EC 2.5.1.65
   O-Acetyl-L-serine + Hydrogen sulfide -> Acetate + L-Cysteine + H+  (cytosol)
   Genes: WP_005983606.1 or WP_005983804.1

4. Sulfate adenyltransferase, EC 2.7.7.4
   ATP + GTP + H2O + Sulfate -> Adenosine 5'-phosphosulfate + GDP + Phosphate + Diphosphate  (cytosol)
   Genes: WP_005980683.1

5. Adenylyl-sulfate kinase, EC 2.7.1.25
   Adenosine 5'-phosphosulfate + ATP -> ADP + H+ + 3'-Phosphoadenylyl sulfate  (cytosol)

6. Phosphoadenylyl-sulfate reductase (thioredoxin), EC 1.8.4.8
   3'-Phosphoadenylyl sulfate + Reduced thioredoxin -> 2 H+ + Adenosine 3',5'-bisphosphate + Sulfite + Oxidized thioredoxin  (cytosol)
   Genes: WP_005978769.1 or WP_005979775.1 or WP_005983500.1

7. 3',5'-bisphosphate nucleotidase, EC 3.1.3.7
   H2O + Adenosine 3',5'-bisphosphate -> AMP + Phosphate  (cytosol)
   Genes: WP_005979888.1 or WP_005980429.1

8. Phosphoadenylyl-sulfate reductase (glutaredoxin), EC 1.8.4.8
   Glutaredoxin (reduced) + 3'-Phosphoadenylyl sulfate -> Glutaredoxin (oxidized) + 2 H+ + Adenosine 3',5'-bisphosphate + Sulfite  (cytosol)
   Genes: WP_005979317.1

9. Serine O-acetyltransferase, EC 2.3.1.30
   Acetyl-CoA + L-Serine <-> O-Acetyl-L-serine + Coenzyme A  (cytosol)
   Genes: WP_005982501.1

10. O-acetyl-L-serine sulfhydrylase, EC 2.5.1.47
   O-Acetyl-L-serine + Thiosulfate -> Acetate + S-Sulfo-L-cysteine  (cytosol)
   Genes: WP_005979381.1